Protein modification > targeting peptide maturation > mitochondrion > preprotein processing peptidase (ATP23)
Carica papaya, MapMan bin assignment (PLAZA 5.0)

Identifier: 18.11.2.5
Parent bin: Protein modification > targeting peptide maturation > mitochondrion

Genes assigned to this bin (1):
- Cpa.g.sc862.5
